Organism: Homo sapiens
Evidence: text mining, prediction, high-throughput screens or automatic expansion of pathway diagrams; not curated as such by hand

Text-mined or predicted regulation:
[this gene product] ([this gene product]) induces transcription of [this gene product] [ExTRI; PMID 11161714, 20713352, 20926453]
Transcription factors without a cited paper, each regulates transcription of [this gene product]: CEBPA, ETS1, FOXP1, SPI1 [PAZAR, DoRothEA confidence D]; EPAS1, ZNF274 [ReMap, DoRothEA confidence D]; SETDB1 [ENCODE-proximal, ReMap, DoRothEA confidence D]; YY1 [ENCODE-proximal]

Target: ZNF350
Identifier: Q9GZX5
Protein name: Zinc finger protein 350